Pathway: Arginine biosynthesis - Rhodocyclaceae bacterium Thauera-like
KEGG pathway rbh00220
Organism: Rhodocyclaceae bacterium Thauera-like (Prokaryotes > Bacteria > Betaproteobacteria > unclassified Rhodocyclaceae)
Projected from a reference pathway through KEGG orthologs, so not all of it need apply to this organism.
Class: Metabolism > Amino acid metabolism

[Ornithine biosynthesis, glutamate => ornithine (module M00028, complete in this genome)]
Step 1: L-Glutamate => N-Acetyl-L-glutamate. Acetyl-CoA + L-Glutamate <=> CoA + N-Acetyl-L-glutamate (R00259, EC 2.3.1.1). Catalysed by glutamate N-acetyltransferase / amino-acid N-acetyltransferase: B4966_12565; amino-acid N-acetyltransferase: B4966_03745.
Step 2: N-Acetyl-L-glutamate => N-Acetyl-L-glutamate 5-phosphate. ATP + N-Acetyl-L-glutamate <=> ADP + N-Acetyl-L-glutamate 5-phosphate (R02649, EC 2.7.2.8). Catalysed by acetylglutamate kinase: B4966_11240.
Step 3: N-Acetyl-L-glutamate 5-phosphate => N-Acetyl-L-glutamate 5-semialdehyde. N-Acetyl-L-glutamate 5-semialdehyde + Orthophosphate + NADP+ <=> N-Acetyl-L-glutamate 5-phosphate + NADPH + H+ (R03443, EC 1.2.1.38). Catalysed by N-acetyl-gamma-glutamyl-phosphate reductase: B4966_04025.
Step 4: N-Acetyl-L-glutamate 5-semialdehyde => N-Acetylornithine. N-Acetylornithine + 2-Oxoglutarate <=> N-Acetyl-L-glutamate 5-semialdehyde + L-Glutamate (R02283, EC 2.6.1.11). Catalysed by acetylornithine/N-succinyldiaminopimelate aminotransferase: B4966_06420.
Step 5: N-Acetylornithine <=> L-Ornithine. N-Acetylornithine + L-Glutamate <=> L-Ornithine + N-Acetyl-L-glutamate (R02282, EC 2.3.1.35). Catalysed by glutamate N-acetyltransferase / amino-acid N-acetyltransferase: B4966_12565.

[Arginine biosynthesis, ornithine => arginine (module M00844, complete in this genome)]
Step 1: Carbamoyl phosphate + L-Ornithine => L-Citrulline. Carbamoyl phosphate + L-Ornithine <=> Orthophosphate + L-Citrulline (R01398, EC 2.1.3.3). Catalysed by ornithine carbamoyltransferase: B4966_06425.
Step 2: L-Citrulline + L-Aspartate => N-(L-Arginino)succinate. ATP + L-Citrulline + L-Aspartate <=> AMP + Diphosphate + N-(L-Arginino)succinate (R01954, EC 6.3.4.5). Catalysed by argininosuccinate synthase: B4966_06430.
Step 3: N-(L-Arginino)succinate => L-Arginine + Fumarate. N-(L-Arginino)succinate <=> Fumarate + L-Arginine (R01086, EC 4.3.2.1). Catalysed by argininosuccinate lyase: B4966_12480.

[Further reactions]
* L-Glutamine => Carbamoyl phosphate. 2 ATP + L-Glutamine + HCO3- + H2O <=> 2 ADP + Orthophosphate + L-Glutamate + Carbamoyl phosphate (R00575, EC 6.3.5.5). Catalysed by carbamoyl-phosphate synthase large subunit: carB (B4966_04480); carbamoyl-phosphate synthase small subunit: B4966_04475.
* L-Glutamine => Ammonia. L-Glutamine + H2O <=> L-Glutamate + Ammonia (R00256, EC 6.3.5.5). Catalysed by carbamoyl-phosphate synthase large subunit: carB; carbamoyl-phosphate synthase small subunit: B4966_04475.
* Urea => Ammonia + HCO3-. Urea + 2 H2O <=> HCO3- + 2 Ammonia (R13420, EC 3.5.1.5). Catalysed by urease subunit alpha: B4966_08680; urease subunit beta: B4966_08685; urease subunit gamma: B4966_08690.
* 2-Oxoglutarate => L-Glutamate. L-Alanine + 2-Oxoglutarate <=> Pyruvate + L-Glutamate (R00258, EC 2.6.1.2). Catalysed by alanine-synthesizing transaminase: B4966_05335.

[Modules complete in this genome]
* Ornithine biosynthesis, glutamate => ornithine (M00028)
* Arginine biosynthesis, ornithine => arginine (M00844)
